Organism: Taibaiella chishuiensis. Proteins placed by automatic annotation (unreviewed entries).

Sub-pathway: (S)-malate from isocitrate
Step 2 of 2: malate synthase (EC 2.3.3.9). Genes: B0I18_107144 (A0A2P8D0J1)
  glyoxylate + acetyl-CoA + H2O = (S)-malate + CoA + H(+) [RHEA:18181]

Pathway: glyoxylate cycle (carbohydrate metabolism) in Taibaiella chishuiensis.
